L-threonine biosynthesis in Kribbella sindirgiensis

Class: Amino-acid biosynthesis. Proteins placed by automatic annotation (unreviewed entries).

Sub-pathway: L-threonine from L-aspartate
Step 1 of 5: aspartate kinase (EC 2.7.2.4). Genes: E0H50_25195 (A0A4R0IM47)
  L-aspartate + ATP = 4-phospho-L-aspartate + ADP [RHEA:23776]
Step 2 of 5: aspartate-semialdehyde dehydrogenase (EC 1.2.1.11). Genes: asd (E0H50_25200, A0A4R0IA90), asd (E0H50_20180, A0A4R0IJY6)
  L-aspartate 4-semialdehyde + phosphate + NADP(+) = 4-phospho-L-aspartate + NADPH + H(+) [RHEA:24284]
Step 3 of 5: homoserine dehydrogenase (EC 1.1.1.3). Genes: E0H50_21155 (A0A4V2M396)
  L-homoserine + NAD(+) = L-aspartate 4-semialdehyde + NADH + H(+) [RHEA:15757]
  L-homoserine + NADP(+) = L-aspartate 4-semialdehyde + NADPH + H(+) [RHEA:15761]
Step 4 of 5: homoserine kinase (EC 2.7.1.39). Genes: thrB (E0H50_21165, A0A4R0IHJ0)
  L-homoserine + ATP = O-phospho-L-homoserine + ADP + H(+) [RHEA:13985]
Step 5 of 5: threonine synthase (EC 4.2.3.1). Genes: E0H50_21160 (A0A4R0IDG2)
  O-phospho-L-homoserine + H2O = L-threonine + phosphate [RHEA:10840]
